16S rRNA modification in Eubacterium hominis NSJ-61

Genome GCA_014337235.1 (Erysipelotrichia); 10 of 16 orthologous groups present.

- RsmA, 16S rRNA A1518 and A1519 N6-dimethyltransferase RsmA/KsgA/DIM1 (COG0030; EC 2.1.1.182): H9Q80_06575 (QNM13606.1, 245 aa), H9Q80_07135 (QNM13707.1, 285 aa), H9Q80_07490 (QNM13773.1, 245 aa)
- RsmB, 16S rRNA C967 or C1407 C5-methylase, RsmB/RsmF family (COG0144; EC 2.1.1.176): H9Q80_12090 (QNM11007.1, 442 aa), H9Q80_12535 (QNM11086.1, 413 aa)
- RsmC, 16S rRNA G1207 or 23S rRNA G1835 methylase RsmC/RlmG (COG2813; EC 2.1.1.172;EC 2.1.1.174): H9Q80_08560 (QNM13975.1, 199 aa)
- RsmD, 16S rRNA G966 N2-methylase RsmD (COG0742; EC 2.1.1.171): H9Q80_18235 (QNM12154.1, 186 aa)
- RsmE, 16S rRNA U1498 N3-methylase RsmE (COG1385; EC 2.1.1.193): H9Q80_17135 (QNM11947.1, 248 aa)
- RsmG, 16S rRNA G527 N7-methylase RsmG (COG0357; EC 2.1.1.170): H9Q80_03000 (QNM12938.1, 236 aa)
- RsmI, 16S rRNA C1402 (ribose-2'-O) methylase RsmI (COG0313; EC 2.1.1.198): H9Q80_05720 (QNM13445.1, 285 aa)
- RimM, 16S rRNA maturation factor RimM (COG0806): H9Q80_15865 (QNM11706.1, 165 aa)
- RsuA, 16S rRNA U516 or 23S rRNA U2605 pseudouridylate synthase RsuA (COG1187; EC 5.4.99.19): H9Q80_17130 (QNM11946.1, 245 aa), H9Q80_17725 (QNM12058.1, 231 aa)
- YbeY, 16S rRNA maturation RNase YbeY (COG0319): H9Q80_17235 (QNM11965.1, 155 aa)
Not found in this genome: RmsH (COG0275), IMP4 (COG2136), Nop10 (COG2260), Tsr3 (COG2042), GAR1 (COG3277), RlmE (COG0293)
